Pantothenate and CoA biosynthesis in unclassified Eisenbergiella (metagenomic species pangenome msp_0085)
Subsystem of Gut microbiome atlas model msp_0085, a genome-scale metabolic model of unclassified Eisenbergiella (metagenomic species pangenome msp_0085). It holds 11 reactions.
The model file names no subsystems; reactions are grouped by the subsystem or pathway that their identifiers have in BiGG, VMH, KEGG or MetaCyc, so a group may be only a fragment of its pathway.

reaction | equation | compartment | EC | gene rule | PMID
2-Acetolactate pyruvate-lyase (carboxylating) | 2 Pyruvate + H+ => CO2 + ALCTT | cytosol | 2.2.1.6, 4.1.3.18 | - | -
2,3-Dihydroxy-3-methylbutanoate:NADP+ oxidoreductase (isomerizing) | NADPH + H+ + ALCTT => NADP + 2,3-Dihydroxy-isovalerate | cytosol | 1.1.1.86 | - | -
2,3-Dihydroxy-3-methylbutanoate hydro-lyase | 2,3-Dihydroxy-isovalerate => H2O + 3-Methyl-2-oxobutanoate | cytosol | 4.2.1.9 | - | -
ATP:pantothenate 4'-phosphotransferase | ATP + Pantetheine => ADP + Phosphopantetheine | cytosol | 2.7.1.33, 2.7.1.34 | - | -
ATP:pantetheine-4'-phosphate adenylyltransferase | ATP + Phosphopantetheine <=> PPi + Dephospho-CoA | cytosol | 2.7.7.3 | - | -
ATP:dephospho-CoA 3'-phosphotransferase | ATP + Dephospho-CoA => ADP + CoA | cytosol | 2.7.1.24 | - | -
Dephospho-CoA nucleotidohydrolase | H2O + Dephospho-CoA => AMP + Phosphopantetheine | cytosol | 3.6.1.9 | - | -
ATP:pantothenate 4'-phosphotransferase | ATP + N-Pantothenoylcysteine <=> ADP + (R)-4'-Phosphopantothenoyl-L-cysteine | cytosol | 2.7.1.33 | - | -
N-[(R)-4'-Phosphopantothenoyl]-L-cysteine carboxy-lyase | H+ + (R)-4'-Phosphopantothenoyl-L-cysteine => CO2 + Phosphopantetheine | cytosol | 4.1.1.36 | - | -
CoA:apo-[acyl-carrier-protein] pantetheinephosphotransferase | CoA + apo-ACP => Adenosine 3-5-bisphosphate + ACP | cytosol | 2.7.8.7 | - | -
ATP:pantothenate 4'-phosphotransferase | ATP + PAN => ADP + 4-phosphopantothenate | cytosol | 2.7.1.33 | - | -